One subsystem of Lactobacillus nantensis DSM 16982 (Tjmoutinho/Lactobacillus), a genome-scale metabolic model of Companilactobacillus nantensis: 12 reactions and 14 genes.
The model file names no subsystems; reactions are grouped by the subsystem or pathway that their identifiers have in BiGG, VMH, KEGG or MetaCyc, so a group may be only a fragment of its pathway.

1. Methylthioadenosine methylthioribohydrolase, EC 3.2.2.16, 3.2.2.9
   H2O + 5-Methylthioadenosine <-> Adenine + 5-Methylthio-D-ribose  (cytosol)
   Genes: 1423774_._3_._peg_._1557 and 1423774_._3_._peg_._1557

2. S-Adenosyl-L-homocysteine homocysteinylribohydrolase, EC 3.2.2.9
   H2O + S-Adenosyl-homocysteine <-> Adenine + S-Ribosylhomocysteine  (cytosol)
   Genes: 1423774_._3_._peg_._1557 and 1423774_._3_._peg_._1557

3. Acetyl-CoA:L-homoserine O-acetyltransferase, EC 2.3.1.31
   Acetyl-CoA + L-Homoserine -> CoA + O-Acetyl-L-homoserine  (cytosol)
   Genes: 1423774_._3_._peg_._526

4. 3-Mercaptolactate:NAD+ oxidoreductase, EC 1.1.1.27
   NAD + 3-Mercaptolactate <-> NADH + H+ + Mercaptopyruvate  (cytosol)
   Genes: 1423774_._3_._peg_._2357 or 1423774_._3_._peg_._915 or 1423774_._3_._peg_._916

5. Succinyl-CoA:L-homoserine O-succinyltransferase, EC 2.3.1.46
   Succinyl-CoA + L-Homoserine -> CoA + O-Succinyl-L-homoserine  (cytosol)
   Genes: 1423774_._3_._peg_._1678

6. S-Adenosyl-L-methionine:L-homocysteine S-methyltransferase, EC 2.1.1.10
   S-Adenosyl-L-methionine + Homocysteine -> S-Adenosyl-homocysteine + L-Methionine + H+  (cytosol)
   Genes: 1423774_._3_._peg_._505

7. S-Adenosyl-L-homocysteine hydrolase, EC 3.3.1.1
   H2O + S-Adenosyl-homocysteine <-> Homocysteine + Adenosine  (cytosol)
   Genes: 1423774_._3_._peg_._1583 or 1423774_._3_._peg_._2304

8. 5-Methyltetrahydropteroyltri-L-glutamate:L-homocysteine S-methyltransferase, EC 2.1.1.14
   Homocysteine + 5-Methyltetrahydropteroyltri-L-glutamate <-> L-Methionine + Tetrahydropteroyltri-L-glutamate  (cytosol)
   Genes: 1423774_._3_._peg_._2324

9. ATP:L-methionine S-adenosyltransferase, EC 2.5.1.6
   H2O + ATP + L-Methionine -> Phosphate + PPi + S-Adenosyl-L-methionine + H+  (cytosol)
   Genes: 1423774_._3_._peg_._2719

10. 5-Methyltetrahydrofolate:L-homocysteine S-methyltransferase, EC 2.1.1.13
   Homocysteine + 5-Methyltetrahydrofolate -> L-Methionine + Tetrahydrofolate  (cytosol)

11. O3-acetyl-L-serine:hydrogen-sulfide 2-amino-2-carboxyethyltransferase, EC 2.5.1.47, 2.5.1.65
   H2S + O-Acetyl-L-serine -> Acetate + L-Cysteine  (cytosol)
   Genes: 1423774_._3_._peg_._1677

12. L-Cysteine hydrogen-sulfide-lyase (deaminating; pyruvate-forming), EC 4.1.99.1, 4.4.1.1, 4.4.1.28
   H2O + L-Cysteine -> NH3 + Pyruvate + H+ + H2S  (cytosol)
   Genes: 1423774_._3_._peg_._2197 or 1423774_._3_._peg_._2636

Subsystem: Cysteine and methionine metabolism